Clusters of the STRING functional association network
Organism: Xanthomonas translucens pv. undulosa
Each line gives the genes, then the name.

dinG, AKK66392.1, AKK66393.1, AKK66394.1, AKK66880.1 -> ATP-dependent helicase, C-terminal, and Mismatch repair complex
recC, recB, recD, AKK66091.1, AKK66092.1 -> Exodeoxyribonuclease V complex, and Antitoxin Phd_YefM, type II toxin-antitoxin system
AKK67804.1, AKK67883.1, AKK68213.1, AKK69419.1, AKK69420.1 -> Mixed, incl. Cellulose biosynthesis protein BcsQ, and AAA domain
AKK66329.1, AKK66875.1, nth, AKK68245.1, AKK68246.1, AKK69045.1, xth -> Base-excision repair, and Exodeoxyribonuclease III activity
gloB, AKK66757.1, rnhA, dnaQ, AKK68726.1 -> Methylglyoxal catabolic process, and RNA-DNA hybrid ribonuclease activity
dusB, AKK66694.1, typA, fis, dusA -> DUS-like, FMN-binding domain, and Elongation factor EFG, domain V-like
AKK68098.1, ybeY, AKK68100.1, AKK68101.1, AKK68102.1, AKK68103.1 -> Mixed, incl. AAA domain, and GTP metabolic process
AKK66360.1, AKK66414.1, AKK66415.1, tsaC, kdkA, tsaB, tsaE, AKK67811.1, nudJ, mnmA, hflD, AKK67816.1 -> Mixed, incl. tRNA threonylcarbamoyladenosine modification, and tRNA methyl transferase HUP domain
AKK66360.1, tsaC, kdkA, tsaB, tsaE -> tRNA threonylcarbamoyladenosine modification
AKK67811.1, nudJ, mnmA, hflD, AKK67816.1 -> Mixed, incl. tRNA methyl transferase HUP domain, and NUDIX hydrolase, conserved site
ddlA, AKK66534.1, AKK66535.1, mreD, mrdA, rodA, lgt, murJ, lspA, glmM, murB, AKK67684.1, ftsB, AKK68129.1, AKK68307.1, murD, AKK68309.1, AKK68310.1, AKK68312.1, murA, AKK68731.1, mpl, ftsZ, ftsA, ftsQ, ddl, murC, murG, ftsW, mraY, murF, murE, ftsI, ftsL, rsmH, mraZ, AKK68875.1, glmS, glmU, alr -> Regulation of cell shape, and Cell division site
ddlA, AKK66534.1, AKK66535.1, mreD, mrdA, rodA, lgt, murJ, lspA, glmM, murB, AKK67684.1, ftsB, murA, AKK68731.1, mpl, ftsZ, ftsA, ftsQ, ddl, murC, murG, ftsW, mraY, murF, murE, ftsI, ftsL, rsmH, mraZ, glmS, glmU -> Regulation of cell shape, and Cell division site
ddlA, AKK66534.1, AKK66535.1, mreD, mrdA, rodA, glmM, murB, AKK67684.1, ftsB, murA, ftsZ, ftsA, ftsQ, ddl, murC, murG, ftsW, mraY, murF, murE, ftsI, ftsL, rsmH, mraZ, glmS, glmU -> Regulation of cell shape, and Cell division site
ddlA, AKK66534.1, AKK66535.1, mreD, mrdA, rodA, AKK67684.1, ftsB, ftsZ, ftsA, ftsQ, ddl, murC, murG, ftsW, mraY, murF, murE, ftsI, ftsL, rsmH, mraZ -> Regulation of cell shape, and Cell division site
ddlA, ftsB, ftsZ, ftsA, ftsQ, ddl, murC, murG, ftsW, mraY, murF, murE, ftsI, ftsL, rsmH, mraZ -> Reproduction, and Vancomycin resistance
ddl, murC, murG, ftsW, mraY, murF, murE, ftsI, rsmH, mraZ -> Peptidoglycan synthesis
murC, murG, mraY, murF, murE -> Mur ligase family, catalytic domain, and Glycosyl transferase family 4
AKK66534.1, AKK66535.1, mreD, mrdA, rodA, AKK67684.1 -> Regulation of cell shape
glmM, murB, murA, glmS, glmU -> Amino sugar metabolic process, and FAD-binding, type PCMH, subdomain 1
AKK68307.1, murD, AKK68309.1, AKK68310.1, AKK68312.1 -> D-Glutamine and D-glutamate metabolism, and Dienelactone hydrolase family
AKK66321.1, anmK, AKK66333.1, AKK66338.1, AKK66339.1, ftsE, AKK66403.1, AKK66404.1, ung, mltB, rlpA, AKK66755.1, mltG, AKK66818.1, mrcB, AKK66879.1, AKK67209.1, AKK67318.1, AKK67347.1, AKK67443.1, AKK68095.1, AKK68412.1, mtgA, AKK68814.1, AKK68858.1, AKK68859.1, AKK69120.1, AKK69255.1 -> Mixed, incl. Transglycosylase SLT domain, and Peptidase family M23
AKK66321.1, anmK, AKK66333.1, AKK66338.1, AKK66339.1, ftsE, AKK66403.1, AKK66404.1, ung, mltB, rlpA, mltG, AKK67318.1, AKK67347.1, AKK67443.1, AKK68412.1, mtgA, AKK68858.1, AKK68859.1, AKK69255.1 -> Mixed, incl. Peptidase family M23, and Peptidoglycan muralytic activity
AKK66321.1, anmK, AKK66333.1, AKK66338.1, AKK66339.1, mltB, rlpA, mltG, AKK67318.1, AKK67347.1, AKK67443.1, AKK68412.1, mtgA, AKK69255.1 -> Mixed, incl. Peptidase family M23, and Ami_3
AKK66321.1, AKK66338.1, AKK66339.1, AKK67347.1, AKK67443.1, mtgA -> Mixed, incl. Ami_3, and Tail specific protease
AKK66755.1, AKK67209.1, AKK68095.1, AKK68814.1, AKK69120.1 -> Transglycosylase SLT domain
ihfA, AKK67419.1, ihfB, AKK67673.1, lapB, AKK67675.1, AKK67676.1, csrA -> Mixed, incl. Translation regulation, and CoA-binding domain
AKK66717.1, AKK66718.1, AKK66719.1, AKK67594.1, scpB, AKK67596.1, AKK67597.1, cmk, der, smc, AKK68235.1, AKK69054.1, AKK69055.1, AKK69056.1 -> Mixed, incl. RNA pseudouridylate synthase, and Chromosome segregation
AKK67594.1, scpB, AKK67596.1, cmk, der, smc, AKK68235.1 -> Mixed, incl. Pseudouridine synthase, RsuA/RluB/E/F, and Chromosome partition
